Organism: Ricinus communis
Source: PlantRegMap
Method: promoter scan with the factor's binding motif, no further support

Genes with the motif in their promoter (125):
27530.t000005, 31135.t000001, 33987.t000001, 30068.t000009, 29942.t000030, 29737.t000043, 30076.t000270, 58886.t000001, 28791.t000001, 31461.t000001, 30138.t000215, 29762.t000024, 47514.t000001, 29799.t000025, 29955.t000010, 29904.t000116, 30712.t000002, 30138.t000216, 56075.t000001, 40709.t000002, 30957.t000001, 33674.t000001, 28791.t000002, 45925.t000002, 29641.t000018,
31409.t000003, 58886.t000003, 30114.t000018, 30147.t000799, 29848.t000119, 35692.t000001, 29687.t000006, 29404.t000001, 55994.t000002, 29908.t000055, 29596.t000034, 29624.t000001, 30169.t000196, 29889.t000094, 30170.t000602, 45299.t000001, 44918.t000001, 30140.t000007, 27777.t000001, 47825.t000001, 30155.t000049, 31192.t000001, 29724.t000045, 60473.t000001, 29932.t000010,
30075.t000036, 46450.t000002, 30055.t000050, 29404.t000002, 30226.t000045, 59297.t000001, 30147.t000506, 27471.t000012, 30101.t000012, 30131.t000188, 29807.t000005, 29884.t000006, 30138.t000093, 29640.t000016, 27428.t000004, 29841.t000147, 28202.t000006, 29822.t000084, 34920.t000002, 29883.t000070, 30147.t000721, 30146.t000184, 30190.t000156, 29129.t000002, 30054.t000031,
50802.t000001, 28226.t000012, 29816.t000026, 31358.t000001, 29340.t000001, 30170.t000575, 33080.t000002, 37640.t000002, 30074.t000014, 28532.t000002, 45299.t000002, 48724.t000001, 30170.t000667, 30712.t000001, 29630.t000039, 29791.t000004, 30138.t000170, 34153.t000002, 30059.t000012, 31334.t000002, 29794.t000081, 52054.t000001, 29619.t000004, 29799.t000001, 32616.t000001,
42929.t000001, 29788.t000001, 46946.t000001, 29641.t000017, 29933.t000048, 27613.t000035, 27509.t000002, 28670.t000002, 29044.t000002, 29912.t000062, 29475.t000003, 45925.t000001, 30174.t000458, 36427.t000001, 55994.t000001, 29901.t000013, 31561.t000002, 28193.t000012, 30131.t000186, 29404.t000003, 27719.t000003, 29904.t000058, 46351.t000001, 29908.t000319, 34920.t000003

Regulon: 29827.t000001 targets
